Phosphatidylglycerol biosynthesis in Podospora anserina S mat+

Class: Phospholipid metabolism. Proteins placed by automatic annotation (unreviewed entries).

Sub-pathway: phosphatidylglycerol from CDP-diacylglycerol
Step 1 of 2: CDP-diacylglycerol--glycerol-3-phosphate 1-phosphatidyltransferase (EC 2.7.8.5). Genes: B2B699
  a CDP-1,2-diacyl-sn-glycerol + sn-glycerol 3-phosphate = a 1,2-diacyl-sn-glycero-3-phospho-(1'-sn-glycero-3'-phosphate) + CMP + H(+) [RHEA:12593]
